A KEGG organism pathway
Organism: Mycobacterium vicinigordonae (Prokaryotes > Bacteria > Actinomycetota > Mycobacterium)
Genes are placed on KEGG's reference pathway by orthology. The organism may not use every step.

Reactions
L-Glutamate => gamma-L-Glutamyl-L-cysteine. ATP + L-Glutamate + L-Cysteine <=> ADP + Orthophosphate + gamma-L-Glutamyl-L-cysteine (R00894, EC 6.3.2.2). Catalysed by glutamate---cysteine ligase: egtA (H0P51_26690); glutamate---cysteine ligase / carboxylate-amine ligase: H0P51_03830, H0P51_11310.
5-Oxoproline => L-Glutamate. ATP + 5-Oxoproline + 2 H2O <=> ADP + Orthophosphate + L-Glutamate (R00251, EC 3.5.2.9). Catalysed by 5-oxoprolinase (ATP-hydrolysing) subunit A: H0P51_25925.
Glutathione => Glutathione disulfide. Hydrogen peroxide + 2 Glutathione <=> Glutathione disulfide + 2 H2O (R00274, EC 1.11.1.9). Catalysed by glutathione peroxidase: H0P51_18105.
Glutathione => Cys-Gly + L-Glutamate. Glutathione + H2O <=> Cys-Gly + L-Glutamate (R00494, EC 3.4.19.13). Catalysed by gamma-glutamyltranspeptidase / glutathione hydrolase: ggt (H0P51_25100).
Cys-Gly => Glycine + L-Cysteine. Cys-Gly + H2O <=> L-Cysteine + Glycine (R00899, EC 3.4.11.1, 3.4.11.2). Catalysed by leucyl aminopeptidase: H0P51_17090; aminopeptidase N: pepN (H0P51_19180).
Glutathione + L-Amino acid => (5-L-Glutamyl)-L-amino acid + Cys-Gly. Glutathione + L-Amino acid <=> Cys-Gly + (5-L-Glutamyl)-L-amino acid (R01262, EC 2.3.2.2). Catalysed by gamma-glutamyltranspeptidase / glutathione hydrolase: ggt.
R-S-Glutathione => R-S-Cysteinylglycine + L-Glutamate. R-S-Glutathione + H2O <=> R-S-Cysteinylglycine + L-Glutamate (R03916, EC 2.3.2.2). Catalysed by gamma-glutamyltranspeptidase / glutathione hydrolase: ggt.
R-S-Cysteinylglycine => S-Substituted L-cysteine + Glycine. R-S-Cysteinylglycine + H2O <=> S-Substituted L-cysteine + Glycine (R04951, EC 3.4.11.1, 3.4.11.2). Catalysed by leucyl aminopeptidase: H0P51_17090; aminopeptidase N: pepN.
NADP+ => NADPH. Isocitrate + NADP+ <=> 2-Oxoglutarate + CO2 + NADPH + H+ (R00267, EC 1.1.1.42). Catalysed by isocitrate dehydrogenase: H0P51_01150.
NADP+ => NADPH. 6-Phospho-D-gluconate + NADP+ <=> D-Ribulose 5-phosphate + CO2 + NADPH + H+ (R01528, EC 1.1.1.44). Catalysed by 6-phosphogluconate dehydrogenase: gndA (H0P51_14755), gnd (H0P51_22160).
NADP+ => NADPH. beta-D-Glucose 6-phosphate + NADP+ <=> D-Glucono-1,5-lactone 6-phosphate + NADPH + H+ (R02736, EC 1.1.1.363, 1.1.1.49). Catalysed by glucose-6-phosphate 1-dehydrogenase: H0P51_12230, zwf (H0P51_15615).
Putrescine => Spermidine. S-Adenosylmethioninamine + Putrescine <=> 5'-Methylthioadenosine + Spermidine (R01920, EC 2.5.1.16). Catalysed by spermidine synthase: H0P51_27505.
Cadaverine => Aminopropylcadaverine. S-Adenosylmethioninamine + Cadaverine <=> 5'-Methylthioadenosine + Aminopropylcadaverine (R08359, EC 2.5.1.16). Catalysed by spermidine synthase: H0P51_27505.

This pathway is Glutathione metabolism - Mycobacterium vicinigordonae.
KEGG pathway mgor00480
Class: Metabolism > Metabolism of other amino acids
